Organism: Candidatus Pantoea floridensis. Proteins placed by automatic annotation (unreviewed entries).

Member: glycine hydroxymethyltransferase (EC 2.1.2.1). Genes: glyA (SAMN06273570_2927, A0A286BWL0)
  (6R)-5,10-methylene-5,6,7,8-tetrahydrofolate + glycine + H2O = (6S)-5,6,7,8-tetrahydrofolate + L-serine [RHEA:15481]
Member: methylenetetrahydrofolate reductase (NADH) (EC 1.5.1.54); methylenetetrahydrofolate reductase [NAD(P)H] (EC 1.5.1.20). Genes: SAMN06273570_1993 (A0A286BU05)
  (6S)-5-methyl-5,6,7,8-tetrahydrofolate + NAD(+) = (6R)-5,10-methylene-5,6,7,8-tetrahydrofolate + NADH + H(+) [RHEA:19821]
Member: methenyltetrahydrofolate cyclohydrolase (EC 3.5.4.9); methylenetetrahydrofolate dehydrogenase (NADP(+)) (EC 1.5.1.5). Genes: folD (SAMN06273570_0749, A0A286BQF5)
  (6R)-5,10-methenyltetrahydrofolate + H2O = (6R)-10-formyltetrahydrofolate + H(+) [RHEA:23700]
  (6R)-5,10-methylene-5,6,7,8-tetrahydrofolate + NADP(+) = (6R)-5,10-methenyltetrahydrofolate + NADPH [RHEA:22812]

Pathway: tetrahydrofolate interconversion (one-carbon metabolism) in Candidatus Pantoea floridensis.
